Cellular respiration > tricarboxylic acid cycle > aconitase
Citrus clementina, MapMan bin assignment (PLAZA 5.0)

Identifier: 2.3.2
Parent bin: Cellular respiration > tricarboxylic acid cycle

Genes assigned to this bin (3):
- LOC18050404 (aconitate hydratase, cytoplasmic)
- LOC18036869 (aconitate hydratase 1)
- LOC18055416 (aconitate hydratase, cytoplasmic)
